Oxidative Phosphorylation in Mycobacterium iranicum DSM 45541
Subsystem of EMBL GEMs Mycobacterium iranicum DSM 45541, a genome-scale metabolic model of Mycobacterium iranicum DSM 45541. It holds 22 reactions and 39 genes.
The model file names no subsystems; reactions are grouped by the subsystem or pathway that their identifiers have in BiGG, VMH, KEGG or MetaCyc, so a group may be only a fragment of its pathway.

1. Calcium transport via ABC system (CA2abc), EC 3.6.3.8
   ATP [cytosol] + H2O [cytosol] + Calcium [extracellular space] -> ADP [cytosol] + Calcium [cytosol] + H+ [cytosol] + Phosphate [cytosol]
   Genes: WP_024449045.1

2. Cytochrome oxidase bd (ubiquinol-8: 2 protons) (CYTBD)
   2 H+ [cytosol] + 0.5 O2 [cytosol] + Ubiquinol-8 [cytosol] -> H2O [cytosol] + Ubiquinone-8 [cytosol] + 2 H+ [extracellular space]
   Genes: WP_024444322.1 and WP_085175589.1 and WP_085175591.1 and WP_085175756.1

3. Formate dehydrogenase (quinone-8: 2 protons) (FDH2), EC 1.2.2.1
   Formate [cytosol] + 3 H+ [cytosol] + Ubiquinone-8 [cytosol] -> CO2 [cytosol] + Ubiquinol-8 [cytosol] + 2 H+ [extracellular space]
   Genes: WP_085175450.1

4. Glucose dehydrogenase (ubiquinone-8 as acceptor) (periplasm) (GLCDpp)
   Ubiquinone-8 [cytosol] + D-Glucose [periplasm] + H2O [periplasm] -> Ubiquinol-8 [cytosol] + D-Gluconate [periplasm] + H+ [periplasm]
   Genes: WP_085173535.1 or ACZ02S_RS10020

5. L-Lactate dehydrogenase (ubiquinone) (L_LACD2), EC 1.1.2.3
   L-Lactate + Ubiquinone-8 -> Pyruvate + Ubiquinol-8  (cytosol)
   Genes: WP_036464259.1 or ACZ02S_RS10500

6. Pyruvate oxidase (POX)
   H2O + Pyruvate + Ubiquinone-8 -> Acetate + CO2 + Ubiquinol-8  (cytosol)
   Genes: WP_085177954.1

7. L-Lactate dehydrogenase (menaquinone) (L_LACD3), EC 1.1.2.3
   L-Lactate + Menaquinone 8 -> Menaquinol 8 + Pyruvate  (cytosol)
   Genes: WP_036464259.1 or ACZ02S_RS10500

8. NADH dehydrogenase (menaquinone-8 & 0 protons) (NADH10)
   H+ + Menaquinone 8 + Nicotinamide adenine dinucleotide - reduced -> Menaquinol 8 + Nicotinamide adenine dinucleotide  (cytosol)
   Genes: ACZ02S_RS15330 or wrbA

9. NADH dehydrogenase (ubiquinone-8 ) (NADH5)
   H+ + Nicotinamide adenine dinucleotide - reduced + Ubiquinone-8 -> Nicotinamide adenine dinucleotide + Ubiquinol-8  (cytosol)
   Genes: ACZ02S_RS15330 or ACZ02S_RS29250

10. NADH dehydrogenase (demethylmenaquinone-8 & 0 protons) (NADH9)
   2-Demethylmenaquinone 8 + H+ + Nicotinamide adenine dinucleotide - reduced -> 2-Demethylmenaquinol 8 + Nicotinamide adenine dinucleotide  (cytosol)
   Genes: ACZ02S_RS15330

11. NADPH Quinone Reductase (Ubiquinone-8) (NADPHQR2)
   H+ + Nicotinamide adenine dinucleotide phosphate - reduced + Ubiquinone-8 -> Nicotinamide adenine dinucleotide phosphate + Ubiquinol-8  (cytosol)
   Genes: WP_085173801.1 or ACZ02S_RS13410

12. NADPH Quinone Reductase (Menaquinone-8) (NADPHQR3)
   H+ + Menaquinone 8 + Nicotinamide adenine dinucleotide phosphate - reduced -> Menaquinol 8 + Nicotinamide adenine dinucleotide phosphate  (cytosol)
   Genes: wrbA

13. NAD transhydrogenase (NADTRHD), EC 1.6.1.3
   Nicotinamide adenine dinucleotide + Nicotinamide adenine dinucleotide phosphate - reduced -> Nicotinamide adenine dinucleotide - reduced + Nicotinamide adenine dinucleotide phosphate  (cytosol)
   Genes: WP_024445919.1 or (WP_024447471.1 and WP_085171809.1)

14. Nitrite Reductase (NADH) (NTRIR2x), EC 1.7.1.4
   5 H+ + 3 Nicotinamide adenine dinucleotide - reduced + Nitrite -> 2 H2O + 3 Nicotinamide adenine dinucleotide + Ammonium  (cytosol)
   Genes: (WP_085172544.1 and WP_085172546.1) or (WP_085174086.1 and WP_085178138.1 and WP_085178139.1)

15. QRr
   H+ + Nicotinamide adenine dinucleotide phosphate - reduced + Ubiquinone -> Nicotinamide adenine dinucleotide phosphate + Ubiquinol  (cytosol)
   Genes: WP_085176401.1

16. NAD(P) transhydrogenase (THD2), EC 1.6.1.1
   Nicotinamide adenine dinucleotide - reduced [cytosol] + Nicotinamide adenine dinucleotide phosphate [cytosol] + 2 H+ [extracellular space] -> 2 H+ [cytosol] + Nicotinamide adenine dinucleotide [cytosol] + Nicotinamide adenine dinucleotide phosphate - reduced [cytosol]
   Genes: WP_024447471.1 and WP_085171809.1

17. NAD(P) transhydrogenase (periplasm) (THD2pp), EC 1.6.1.1
   Nicotinamide adenine dinucleotide - reduced [cytosol] + Nicotinamide adenine dinucleotide phosphate [cytosol] + 2 H+ [periplasm] -> 2 H+ [cytosol] + Nicotinamide adenine dinucleotide [cytosol] + Nicotinamide adenine dinucleotide phosphate - reduced [cytosol]
   Genes: WP_024447471.1 and WP_085171809.1

18. Thioredoxin reductase (NADPH) (TRDR), EC 1.8.1.9
   H+ + Nicotinamide adenine dinucleotide phosphate - reduced + Oxidized thioredoxin -> Nicotinamide adenine dinucleotide phosphate + Reduced thioredoxin  (cytosol)
   Genes: trxB or ACZ02S_RS05980 or ACZ02S_RS28170 or trxA or WP_085173912.1

19. Crotonobetainyl-CoA: carnitine CoA transferase (CRNCBCT), EC 2.8.3.21
   L-Carnitine + Crotonobetainyl-CoA <-> L-Carnitinyl-CoA + Crotonobetaine  (cytosol)
   Genes: WP_085177839.1

20. Carnityl-CoA dehydratse (CRNCDH), EC 4.2.1.149
   L-Carnitinyl-CoA <-> Crotonobetainyl-CoA + H2O  (cytosol)
   Genes: WP_024447973.1

21. CYO1a
   2 H+ [cytosol] + 2 Ferricytochrome c [cytosol] + Ubiquinol [cytosol] -> 2 H+ [extracellular space] + 2 Ferrocytochrome c C42H53FeN8O6S2 [cytosol] + Ubiquinone [cytosol]
   Genes: WP_024445425.1 and qcrA and qcrC

22. CYO1b
   0.5 O2 + 2 Ferrocytochrome c C42H53FeN8O6S2 -> H2O + 2 Ferricytochrome c  (cytosol)
   Genes: WP_024445421.1 and ctaE and ctaD and WP_024449325.1

Genes: WP_024449045.1, WP_085177839.1, WP_024447973.1, WP_024445425.1, qcrA, qcrC, WP_024445421.1, ctaE, ctaD, WP_024449325.1, WP_024444322.1, WP_085175589.1, WP_085175591.1, WP_085175756.1, WP_085175450.1, WP_085173535.1, ACZ02S_RS10020, WP_036464259.1, ACZ02S_RS10500, ACZ02S_RS15330, wrbA, ACZ02S_RS29250, WP_085173801.1, ACZ02S_RS13410, WP_024445919.1, WP_024447471.1, WP_085171809.1, WP_085172544.1, WP_085172546.1, WP_085174086.1, WP_085178138.1, WP_085178139.1, WP_085177954.1, WP_085176401.1, trxB, ACZ02S_RS05980, ACZ02S_RS28170, trxA, WP_085173912.1